Target: Mapkapk3
Organism: Mus musculus (translated from human by orthology)
Evidence: text mining, prediction, high-throughput screens or automatic expansion of pathway diagrams; not curated as such by hand
Identifier: Q3UMW7
Protein name: MAP kinase-activated protein kinase 3

Text-mined or predicted regulation:
Transcription factors without a cited paper, each regulates transcription of Mapkapk3: Arid2, Cebpd, Elf1, Etv1, Kdm5b, Lyl1, Maf, Mynn, Neurod1, Nfkb1, Smad1, Smad5, Sox9, Sp4, Zkscan1, Znf263, Znf639 [ReMap, DoRothEA confidence D]; Bcl6 [HOCOMOCO, JASPAR, ReMap, DoRothEA confidence C]; Cebpa, Spi1 [ARACNe-GTEx, PAZAR, DoRothEA confidence D]; Ctcf [ENCODE-proximal, PAZAR, DoRothEA confidence D]; E2f1, E2f4, Egr1, Esr1, Ets1, Fos, Foxa1, Foxp1, Gata3, Hnf4a, Mitf, Tal1, Tfap2c [PAZAR, DoRothEA confidence D]; Maz [ARACNe-GTEx, ReMap, DoRothEA confidence C]; Prox1 [JASPAR, ReMap, DoRothEA confidence C]; Rad21 [ENCODE-proximal]; Stat1 [JASPAR, PAZAR, ReMap, DoRothEA confidence B]